# O-Antigen nucleotide sugar biosynthesis - Leuresthes tenuis (California grunion)
KEGG pathway ltu00541
Organism: Leuresthes tenuis (California grunion) (Eukaryotes > Animals > Fishes > other Teleostei)
Genes are placed on KEGG's reference pathway by orthology. The organism may not use every step.
Only part of this genome's gene assignments is listed here.
Class: Metabolism > Glycan biosynthesis and metabolism

[CMP-Neu5Ac/Neu5Gc biosynthesis, animals, UDP-GlcNAc => CMP-Neu5Ac => CMP-Neu5Gc (module M00955, complete in this genome)]
1. UDP-N-acetyl-alpha-D-glucosamine => N-Acetyl-D-mannosamine. UDP-N-acetyl-alpha-D-glucosamine + H2O <=> N-Acetyl-D-mannosamine + UDP (R00414, EC 3.2.1.183). Catalysed by bifunctional UDP-N-acetylglucosamine 2-epimerase / N-acetylmannosamine kinase: gne (140305612).
2. N-Acetyl-D-mannosamine => N-Acetyl-D-mannosamine 6-phosphate. ATP + N-Acetyl-D-mannosamine <=> ADP + N-Acetyl-D-mannosamine 6-phosphate (R02705, EC 2.7.1.60). Catalysed by bifunctional UDP-N-acetylglucosamine 2-epimerase / N-acetylmannosamine kinase: gne.
3. N-Acetyl-D-mannosamine 6-phosphate <=> N-Acetylneuraminate 9-phosphate. N-Acetylneuraminate 9-phosphate + Orthophosphate <=> N-Acetyl-D-mannosamine 6-phosphate + Phosphoenolpyruvate + H2O (R04435, EC 2.5.1.56, 2.5.1.57). Catalysed by sialic acid synthase: nansa (140305609).
4. N-Acetylneuraminate 9-phosphate => N-Acetylneuraminate. N-Acetylneuraminate 9-phosphate + H2O <=> N-Acetylneuraminate + Orthophosphate (R01805, EC 3.1.3.29). Catalysed by N-acylneuraminate-9-phosphatase: nanp (140313337).
5. N-Acetylneuraminate <=> CMP-N-acetylneuraminate. CTP + N-Acetylneuraminate <=> Diphosphate + CMP-N-acetylneuraminate (R01117, EC 2.7.7.43). Catalysed by N-acylneuraminate/3-deoxy-D-glycero-D-galacto-nononate cytidylyltransferase: 140282210.
6. CMP-N-acetylneuraminate => CMP-N-glycoloylneuraminate. CMP-N-acetylneuraminate + 2 Ferrocytochrome b5 + Oxygen + 2 H+ <=> CMP-N-glycoloylneuraminate + 2 Ferricytochrome b5 + H2O (R01115, EC 1.14.18.2). Catalysed by CMP-N-acetylneuraminate monooxygenase: cmah (140282961).

[GDP-L-Fuc biosynthesis, GDP-Man => GDP-L-Fuc (module M01016, complete in this genome)]
1. GDP-mannose => GDP-4-dehydro-6-deoxy-D-mannose. GDP-mannose <=> GDP-4-dehydro-6-deoxy-D-mannose + H2O (R00888, EC 4.2.1.47). Catalysed by GDPmannose 4,6-dehydratase: gmds (140311528).
2. GDP-4-dehydro-6-deoxy-D-mannose => GDP-L-fucose. GDP-L-fucose + NADP+ <=> GDP-4-dehydro-6-deoxy-D-mannose + NADPH + H+ (R05692, EC 1.1.1.271). Catalysed by GDP-L-fucose synthase: 140311520.

[Further reactions]
UDP-glucose => UDP-glucuronate. UDP-glucose + H2O + 2 NAD+ <=> UDP-glucuronate + 2 NADH + 2 H+ (R00286, EC 1.1.1.22). Catalysed by UDPglucose 6-dehydrogenase: ugdh (140304584).
dTDP-glucose => dTDP-4-oxo-6-deoxy-D-glucose. dTDP-glucose <=> dTDP-4-oxo-6-deoxy-D-glucose + H2O (R06513, EC 4.2.1.46). Catalysed by dTDP-glucose 4,6-dehydratase: 140317844.
D-Mannose 6-phosphate => 3-Deoxy-D-glycero-D-galacto-non-2-ulopyranosonate 9-phosphate. Phosphoenolpyruvate + D-Mannose 6-phosphate + H2O <=> 3-Deoxy-D-glycero-D-galacto-non-2-ulopyranosonate 9-phosphate + Orthophosphate (R11439, EC 2.5.1.132). Catalysed by sialic acid synthase: nansa.
3-Deoxy-D-glycero-D-galacto-non-2-ulopyranosonate => CMP-3-deoxy-D-glycero-D-galacto-non-2-ulopyranosonate. CTP + 3-Deoxy-D-glycero-D-galacto-non-2-ulopyranosonate <=> Diphosphate + CMP-3-deoxy-D-glycero-D-galacto-non-2-ulopyranosonate (R11441, EC 2.7.7.92). Catalysed by N-acylneuraminate/3-deoxy-D-glycero-D-galacto-nononate cytidylyltransferase: 140282210.
Ferrocytochrome b5 + N-Acetylneuraminate => Ferricytochrome b5 + N-Glycoloyl-neuraminate. N-Acetylneuraminate + 2 Ferrocytochrome b5 + Oxygen + 2 H+ <=> N-Glycoloyl-neuraminate + 2 Ferricytochrome b5 + H2O (R01803, EC 1.14.18.2). Catalysed by CMP-N-acetylneuraminate monooxygenase: cmah.
N-Glycoloyl-neuraminate <=> CMP-N-glycoloylneuraminate. CTP + N-Glycoloyl-neuraminate <=> Diphosphate + CMP-N-glycoloylneuraminate (R04215, EC 2.7.7.43). Catalysed by N-acylneuraminate/3-deoxy-D-glycero-D-galacto-nononate cytidylyltransferase: 140282210.
Ferricytochrome b5 => Ferrocytochrome b5. NADH + 2 Ferricytochrome b5 <=> NAD+ + 2 Ferrocytochrome b5 + H+ (R00100, EC 1.6.2.2). Catalysed by cytochrome-b5 reductase: cyb5r3 (140283235), cyb5r2 (140307645), cyb5r4 (140316896).
N-Acetylneuraminate => N-Acetyl-D-mannosamine. N-Acetylneuraminate <=> N-Acetyl-D-mannosamine + Pyruvate (R01811, EC 4.1.3.3). Catalysed by N-acetylneuraminate lyase: npl (140312041).
N-Acetyl-alpha-D-glucosamine 1-phosphate => UDP-N-acetyl-alpha-D-glucosamine. UTP + N-Acetyl-alpha-D-glucosamine 1-phosphate <=> Diphosphate + UDP-N-acetyl-alpha-D-glucosamine (R00416, EC 2.7.7.23). Catalysed by UDP-N-acetylglucosamine/UDP-N-acetylgalactosamine diphosphorylase: uap1 (140312141).

[Modules complete in this genome]
CMP-Neu5Ac/Neu5Gc biosynthesis, animals, UDP-GlcNAc => CMP-Neu5Ac => CMP-Neu5Gc (M00955)
GDP-L-Fuc biosynthesis, GDP-Man => GDP-L-Fuc (M01016)
